Glutamine biosynthesis in Aquicella siphonis SGT-108

Genome GCF_902459485.1 (Gammaproteobacteria); 3 of 6 orthologous groups present.

- GdhA, Glutamate dehydrogenase (COG0334; EC 1.4.1.2;EC 1.4.1.4): AQULUS_RS11035 (WP_232051888.1, 368 aa)
- GlnA, Glutamine synthetase (COG0174; EC 6.3.1.2): AQULUS_RS09355 (WP_148340336.1, 486 aa)
- GltD, NADPH-dependent glutamate synthase small chain (COG0493; EC 1.4.1.13): AQULUS_RS07450 (WP_148339443.1, 1166 aa)
Not found in this genome: GltB1 (COG0067), GltB2 (COG0069), GltB3 (COG0070)
